Vancomycin resistance - Clostridium estertheticum
KEGG pathway ceu01502
Organism: Clostridium estertheticum (Prokaryotes > Bacteria > Clostridia > Clostridium)
Projected from a reference pathway through KEGG orthologs, so not all of it need apply to this organism.
Class: Human Diseases > Drug resistance: antimicrobial

Interactions and regulation (reference wiring, genes placed by orthology)
- Key: -> activation, -| inhibition, => induced expression, =| repressed expression, --- binding, -+- dissociation, ..> indirect effect, -/- lost interaction, ... state change.
- Vancomycin is linked to A7L45_11235 [vanSB] (relation type not given)

Genes
- A7L45_11235: two-component sensor histidine kinase [K18345; EC 2.7.13.3]
- A7L45_01070: D-alanine--D-alanine ligase A [K01921; EC 6.3.2.4]
- A7L45_14825: D-alanine--D-alanine ligase [K01921; EC 6.3.2.4]
- A7L45_20015: alanine racemase [K01775; EC 5.1.1.1]
- A7L45_14060: UDP-N-acetylmuramoyl-tripeptide--D-alanyl-D-alanine ligase [K01929; EC 6.3.2.10]
- A7L45_14055: phospho-N-acetylmuramoyl-pentapeptide-transferase [K01000; EC 2.7.8.13]
- A7L45_14500: undecaprenyldiphospho-muramoylpentapeptide beta-N-acetylglucosaminyltransferase [K02563; EC 2.4.1.227]
